A KEGG organism pathway
Organism: Hahella chejuensis (Prokaryotes > Bacteria > other Gammaproteobacteria > Hahella)
The steps and any description are KEGG's general ones. This genome's genes are matched to them by orthology.

Interactions and regulation (reference wiring, genes placed by orthology):
Key: -> activation, -| inhibition, => induced expression, =| repressed expression, --- binding, -+- dissociation, ..> indirect effect, -/- lost interaction, ... state change.
C18G peptide -> HCH_06409 [phoQ]
HCH_06409 [phoQ] -> HCH_06410 [phoP]
HCH_03789 [acrA] group (HCH_03789 [acrA], HCH_03759 [acrA], HCH_03513 [acrA], HCH_02217 [acrA], HCH_06174 [acrA]) --- HCH_03760 [acrB] group (HCH_03760 [acrB], HCH_02216 [acrB], HCH_03514 [acrB], HCH_03788 [acrB])
the complex of HCH_03789 [acrA] group + HCH_03760 [acrB] group --- HCH_05996 [tolC]
lpxA -> KDO2-lipid A

Genes:
HCH_06409: Signal transduction histidine kinase [K07637; EC 2.7.13.3]
HCH_06410: Response regulator consisting of a CheY-like receiver domain and a winged-helix DNA-binding domain [K07660]
HCH_05387: N-acetylmuramoyl-L-alanine amidase [K01448; EC 3.5.1.28]
HCH_01114: Trypsin-like serine protease, typically periplasmic, contain C-terminal PDZ domain [K04771; EC 3.4.21.107]
mucD (HCH_01795): serine protease MucD precursor [K04771; EC 3.4.21.107]
HCH_01016: Thiol-disulfide isomerase and thioredoxins [K03673; EC 1.8.4.15]
HCH_04725: Peptidyl-prolyl cis-trans isomerase (rotamase) - cyclophilin family [K03767; EC 5.2.1.8]
HCH_03789: Membrane-fusion protein [K03585]
HCH_03759: Membrane-fusion protein [K03585]
HCH_03513: Membrane-fusion protein [K03585]
HCH_02217: Membrane-fusion protein [K03585]
HCH_06174: Membrane-fusion protein [K03585]
HCH_03760: Cation/multidrug efflux pump [K18138]
HCH_02216: Cation/multidrug efflux pump [K18138]
HCH_03514: Cation/multidrug efflux pump [K18138]
HCH_03788: Cation/multidrug efflux pump [K18138]
HCH_05996: Outer membrane protein [K12340]
lpxA (HCH_05239): acyl-[acyl-carrier-protein]--UDP-N-acetylglucosam ine O-acyltransferase [K00677; EC 2.3.1.129]
HCH_03451: Non-ribosomal peptide synthetase modules and related protein [K03367; EC 6.1.1.13]

The pathway described above: Cationic antimicrobial peptide (CAMP) resistance - Hahella chejuensis
KEGG pathway hch01503
Class: Human Diseases > Drug resistance: antimicrobial
